dhurrin biosynthesis

Organism: Daucus carota subsp. Sativus
Source: CarrotCyc enzyme list, placed on PMN pathways by enzyme name (computationally predicted pathway/genome database)

Reactions in order:
1. L-tyrosine + dioxygen + a reduced [NADPH-hemoprotein reductase] => N-hydroxy-L-tyrosine + H2O + an oxidized [NADPH-hemoprotein reductase] + H+ (EC 1.14.13.41; TYROSINE-N-MONOOXYGENASE-RXN)
   no enzyme is linked to this step in the database
2. N-hydroxy-L-tyrosine + dioxygen + a reduced [NADPH-hemoprotein reductase] => N,N-dihydroxy-L-tyrosine + an oxidized [NADPH-hemoprotein reductase] + H2O (EC 1.14.13.41; RXN-7748)
   no enzyme is linked to this step in the database
3. H+ + N,N-dihydroxy-L-tyrosine => (E)-4-hydroxyphenylacetaldehyde oxime + CO2 + H2O (EC 1.14.13.41; RXN-7749)
   no enzyme is linked to this step in the database
4. (E)-4-hydroxyphenylacetaldehyde oxime => (Z)-[(4-hydroxyphenyl)acetaldehyde oxime] (RXN-18144)
   no enzyme is linked to this step in the database
5. (Z)-[(4-hydroxyphenyl)acetaldehyde oxime] => 4-hydroxyphenylacetonitrile + H2O (RXN-12240)
   no enzyme is linked to this step in the database
6. 4-hydroxyphenylacetonitrile + dioxygen + a reduced [NADPH-hemoprotein reductase] => (S)-4-hydroxymandelonitrile + H2O + an oxidized [NADPH-hemoprotein reductase] (EC 1.14.13.42; 1.14.13.42-RXN)
   enzyme: hydroxyphenylacetonitrile 2-monooxygenase, encoded by DCAR_003327, DCAR_003328, DCAR_022163
7. UDP-α-D-glucose + (S)-4-hydroxymandelonitrile => H+ + UDP + dhurrin (EC 2.4.1.85; RXN-743)
   enzyme: UDP-glucose:p-hydroxymandelonitrile-O-glucosyltransferase, encoded by DCAR_023835, DCAR_028051

Genes (5): DCAR_003327, DCAR_003328, DCAR_022163, DCAR_023835, DCAR_028051

Identifier: PWY-861
Pathway class: Cyanogenic Glucoside Biosynthesis
Evidence in the reference record: computational

Summary (from the reference record of this pathway):
Dhurrin is a cyanogenic glucoside produced by seedlings of Sorghum bicolor. It functions as a plant defense compound. [PMID 11312134, 10585420]
